AGORA2 Prevotella pleuritidis F0068: Arginine and proline metabolism
Organism: Prevotella pleuritidis F0068
8 reactions and 6 genes.
Reactions are grouped by the subsystem they have in other AGORA2 strains.

reaction | equation | compartment | EC | gene rule | PMID
5-deoxyadenosine nuclosidase | 5-Deoxyadenosine + H2O => 5-deoxyribose + Adenine | cytoplasm | - | - | -
arginine decarboxylase | L-arginine + H+ => agmatinium(2+) + CO2 | cytoplasm | 4.1.1.19 | HMPREF1218_RS07065 | -
Agmantine deiminase | agmatinium(2+) + H2O => N-Carbamoylputrescine + Ammonium | cytoplasm | 3.5.3.12 | HMPREF1218_RS09820 | -
L-Erythro-4-Hydroxyglutamate:2-Oxoglutarate Aminotransferase | 2-Oxoglutarate + erythro-4-hydroxy-L-glutamate(1-) => 4-hydroxy-2-oxoglutarate(2-) + L-glutamate | cytoplasm | 2.6.1.1 | HMPREF1218_RS04720 | -
2-dehydro-3-deoxy-phosphogluconate aldolase | 4-hydroxy-2-oxoglutarate(2-) <=> glyoxylate + Pyruvate | cytoplasm | 4.1.2.14 | HMPREF1218_RS06955 and HMPREF1218_RS06955 | -
methylthioadenosine nucleosidase | 5-Methylthioadenosine + H2O => 5-Methylthio-D-ribose + Adenine | cytoplasm | 3.2.2.16 | HMPREF1218_RS03110 and HMPREF1218_RS03110 | -
Spermidine acetyltransferase | Acetyl-CoA + Spermidine => N(1)-acetylspermidinium(2+) + CoA + H+ | cytoplasm | 2.3.1.57 | HMPREF1218_RS03700 | -
Spermidine acetyltransferase (N8) | Acetyl-CoA + Spermidine => CoA + H+ + N(8)-acetylspermidinium(2+) | cytoplasm | 2.3.1.57, 2.6.1.29 | HMPREF1218_RS03700 | -

Genes: HMPREF1218_RS09820, HMPREF1218_RS07065, HMPREF1218_RS06955, HMPREF1218_RS04720, HMPREF1218_RS03110, HMPREF1218_RS03700